Organism: Micromonas commoda
Source: MapMan bin assignment (PLAZA 5.0)

Genes assigned to this bin (2):
- MCO04G131
- MCO09G459

MapMan bin: Protein homeostasis > proteolysis > threonine-type peptidase activities > T3-class gamma-glutamyl transpeptidase (GGT)
Identifier: 19.4.4.1
Parent bin: Protein homeostasis > proteolysis > threonine-type peptidase activities
